A KEGG organism pathway
Organism: Sulfurisphaera tokodaii (Prokaryotes > Archaea > Thermoproteota > Sulfurisphaera)
The steps and any description are KEGG's general ones. This genome's genes are matched to them by orthology.

[Reactions]
1-Hydroxymethylnaphthalene => 1-Naphthaldehyde. 1-Hydroxymethylnaphthalene + NAD+ <=> 1-Naphthaldehyde + NADH + H+ (R06917, EC 1.1.1.1). Catalysed by alcohol dehydrogenase, propanol-preferring: adh (STK_00530), adh (STK_25770).
(2-Naphthyl)methanol => 2-Naphthaldehyde. (2-Naphthyl)methanol + NAD+ <=> 2-Naphthaldehyde + NADH + H+ (R06927, EC 1.1.1.1). Catalysed by alcohol dehydrogenase, propanol-preferring: adh.

Name of this pathway: Naphthalene degradation - Sulfurisphaera tokodaii
KEGG pathway sto00626
Class: Metabolism > Xenobiotics biodegradation and metabolism
